Pyridoxal 5'-phosphate biosynthesis in Pneumocystis murina B123

Class: Cofactor biosynthesis. Proteins placed by automatic annotation (unreviewed entries).

Member: pyridoxal 5'-phosphate synthase (glutamine hydrolyzing) (EC 4.3.3.6). Genes: PNEG_00272 (M7NVD0)
  aldehydo-D-ribose 5-phosphate + D-glyceraldehyde 3-phosphate + L-glutamine = pyridoxal 5'-phosphate + L-glutamate + phosphate + 3 H2O + H(+) [RHEA:31507]
